Pathway: Valine, leucine and isoleucine degradation - Acanthamoeba castellanii
KEGG pathway acan00280
Organism: Acanthamoeba castellanii (Eukaryotes > Protists > Amoebozoa > Acanthamoeba)
Projected from a reference pathway through KEGG orthologs, so not all of it need apply to this organism.
Class: Metabolism > Amino acid metabolism

Leucine degradation, leucine => acetoacetate + acetyl-CoA (module M00036, partly present):
(1) L-Leucine <=> 4-Methyl-2-oxopentanoate. L-Leucine + 2-Oxoglutarate <=> 4-Methyl-2-oxopentanoate + L-Glutamate (R01090, EC 2.6.1.42). Catalysed by branched-chain amino acid aminotransferase: ACA1_064920, ACA1_202700.
(2) 4-Methyl-2-oxopentanoate + Enzyme N6-(lipoyl)lysine => [Dihydrolipoyllysine-residue (2-methylpropanoyl)transferase] S-(3-methylbutanoyl)dihydrolipoyllysine. 4-Methyl-2-oxopentanoate + Thiamin diphosphate <=> 3-Methyl-1-hydroxybutyl-ThPP + CO2 (R07601, EC 1.2.4.4). Catalysed by 2-oxoisovalerate dehydrogenase E1 component subunit beta: ACA1_292910. Then: 3-Methyl-1-hydroxybutyl-ThPP + Enzyme N6-(lipoyl)lysine <=> [Dihydrolipoyllysine-residue (2-methylpropanoyl)transferase] S-(3-methylbutanoyl)dihydrolipoyllysine + Thiamin diphosphate (R07602, EC 1.2.4.4). Catalysed by 2-oxoisovalerate dehydrogenase E1 component subunit beta: ACA1_292910.
(3) [Dihydrolipoyllysine-residue (2-methylpropanoyl)transferase] S-(3-methylbutanoyl)dihydrolipoyllysine => 3-Methylbutanoyl-CoA + Enzyme N6-(dihydrolipoyl)lysine. 3-Methylbutanoyl-CoA + Enzyme N6-(dihydrolipoyl)lysine <=> CoA + [Dihydrolipoyllysine-residue (2-methylpropanoyl)transferase] S-(3-methylbutanoyl)dihydrolipoyllysine (R04097, EC 2.3.1.168). Catalysed by 2-oxoisovalerate dehydrogenase E2 component (dihydrolipoyl transacylase): ACA1_295800.
(4) Enzyme N6-(dihydrolipoyl)lysine => Enzyme N6-(lipoyl)lysine. Enzyme N6-(dihydrolipoyl)lysine + NAD+ <=> Enzyme N6-(lipoyl)lysine + NADH + H+ (R07618, EC 1.8.1.4). Catalysed by dihydrolipoyl dehydrogenase: ACA1_068670.
(5) From the product of step 3: 3-Methylbutanoyl-CoA => 3-Methylcrotonyl-CoA. 3-Methylbutanoyl-CoA + FAD <=> 3-Methylcrotonyl-CoA + FADH2 (R04095, EC 1.3.8.4). Catalysed by isovaleryl-CoA dehydrogenase: ACA1_252460.
(6) 3-Methylcrotonyl-CoA => 3-Methylglutaconyl-CoA. ATP + 3-Methylcrotonyl-CoA + HCO3- <=> ADP + Orthophosphate + 3-Methylglutaconyl-CoA (R04138, EC 6.4.1.4). Catalysed by 3-methylcrotonyl-CoA carboxylase alpha subunit: ACA1_052250.
(7) 3-Methylglutaconyl-CoA <=> (S)-3-Hydroxy-3-methylglutaryl-CoA. Reaction R02085. No gene is listed for this step.
(8) (S)-3-Hydroxy-3-methylglutaryl-CoA => Acetoacetate. (S)-3-Hydroxy-3-methylglutaryl-CoA <=> Acetyl-CoA + Acetoacetate (R01360, EC 4.1.3.4). Catalysed by hydroxymethylglutaryl-CoA lyase: ACA1_130190.

Propanoyl-CoA metabolism, propanoyl-CoA => succinyl-CoA (module M00741, partly present):
(1) Propanoyl-CoA => (S)-Methylmalonyl-CoA. ATP + Propanoyl-CoA + HCO3- <=> ADP + Orthophosphate + (S)-Methylmalonyl-CoA (R01859, EC 6.4.1.3). Catalysed by propionyl-CoA carboxylase alpha subunit: ACA1_022330.
(2) (S)-Methylmalonyl-CoA <=> (R)-Methylmalonyl-CoA. (R)-Methylmalonyl-CoA <=> (S)-Methylmalonyl-CoA (R02765, EC 5.1.99.1). Catalysed by methylmalonyl-CoA/ethylmalonyl-CoA epimerase: ACA1_368050.
(3) (R)-Methylmalonyl-CoA <=> Succinyl-CoA (R00833, EC 5.4.99.2). Catalysed by methylmalonyl-CoA mutase: ACA1_060510.

Further reactions:
* 3-Methyl-2-oxobutanoic acid + Thiamin diphosphate => 2-Methyl-1-hydroxypropyl-ThPP. 3-Methyl-2-oxobutanoic acid + Thiamin diphosphate <=> 2-Methyl-1-hydroxypropyl-ThPP + CO2 (R07599, EC 1.2.4.4). Catalysed by 2-oxoisovalerate dehydrogenase E1 component subunit beta: ACA1_292910.
* 2-Methyl-1-hydroxypropyl-ThPP + Enzyme N6-(lipoyl)lysine <=> [Dihydrolipoyllysine-residue (2-methylpropanoyl)transferase] S-(2-methylpropanoyl)dihydrolipoyllysine + Thiamin diphosphate (R07600, EC 1.2.4.4). Catalysed by 2-oxoisovalerate dehydrogenase E1 component subunit beta: ACA1_292910.
* (S)-3-Methyl-2-oxopentanoic acid + Thiamin diphosphate => 2-Methyl-1-hydroxybutyl-ThPP. (S)-3-Methyl-2-oxopentanoic acid + Thiamin diphosphate <=> 2-Methyl-1-hydroxybutyl-ThPP + CO2 (R07603, EC 1.2.4.4). Catalysed by 2-oxoisovalerate dehydrogenase E1 component subunit beta: ACA1_292910.
* Enzyme N6-(lipoyl)lysine + 2-Methyl-1-hydroxybutyl-ThPP => [Dihydrolipoyllysine-residue (2-methylpropanoyl)transferase] S-(2-methylbutanoyl)dihydrolipoyllysine + Thiamin diphosphate. 2-Methyl-1-hydroxybutyl-ThPP + Enzyme N6-(lipoyl)lysine <=> [Dihydrolipoyllysine-residue (2-methylpropanoyl)transferase] S-(2-methylbutanoyl)dihydrolipoyllysine + Thiamin diphosphate (R07604, EC 1.2.4.4). Catalysed by 2-oxoisovalerate dehydrogenase E1 component subunit beta: ACA1_292910.
* [Dihydrolipoyllysine-residue (2-methylpropanoyl)transferase] S-(2-methylbutanoyl)dihydrolipoyllysine => (S)-2-Methylbutanoyl-CoA + Enzyme N6-(dihydrolipoyl)lysine. (S)-2-Methylbutanoyl-CoA + Enzyme N6-(dihydrolipoyl)lysine <=> CoA + [Dihydrolipoyllysine-residue (2-methylpropanoyl)transferase] S-(2-methylbutanoyl)dihydrolipoyllysine (R03174, EC 2.3.1.168). Catalysed by 2-oxoisovalerate dehydrogenase E2 component (dihydrolipoyl transacylase): ACA1_295800.
* (S)-2-Methylbutanoyl-CoA => 2-Methylbut-2-enoyl-CoA. (S)-2-Methylbutanoyl-CoA + Acceptor <=> 2-Methylbut-2-enoyl-CoA + Reduced acceptor (R03172, EC 1.3.8.5). Catalysed by short-chain 2-methylacyl-CoA dehydrogenase: ACA1_384630.
* 2-Methylacetoacetyl-CoA => Propanoyl-CoA + Acetyl-CoA. Propanoyl-CoA + Acetyl-CoA <=> CoA + 2-Methylacetoacetyl-CoA (R00927, EC 2.3.1.16). Catalysed by acetyl-CoA acyltransferase 1: ACA1_066060, ACA1_128560, ACA1_389700.
* Acetyl-CoA <=> Acetoacetyl-CoA. 2 Acetyl-CoA <=> CoA + Acetoacetyl-CoA (R00238, EC 2.3.1.16, 2.3.1.9). Catalysed by acetyl-CoA C-acetyltransferase: ACA1_375990, ACA1_376140; acetyl-CoA acyltransferase 1: ACA1_066060, ACA1_128560, ACA1_389700.
* Acetyl-CoA + Acetoacetyl-CoA => (S)-3-Hydroxy-3-methylglutaryl-CoA. (S)-3-Hydroxy-3-methylglutaryl-CoA + CoA <=> Acetyl-CoA + H2O + Acetoacetyl-CoA (R01978, EC 2.3.3.10). Catalysed by hydroxymethylglutaryl-CoA synthase: ACA1_048170.
* [Dihydrolipoyllysine-residue (2-methylpropanoyl)transferase] S-(2-methylpropanoyl)dihydrolipoyllysine => 2-Methylpropanoyl-CoA + Enzyme N6-(dihydrolipoyl)lysine. 2-Methylpropanoyl-CoA + Enzyme N6-(dihydrolipoyl)lysine <=> CoA + [Dihydrolipoyllysine-residue (2-methylpropanoyl)transferase] S-(2-methylpropanoyl)dihydrolipoyllysine (R02662, EC 2.3.1.168). Catalysed by 2-oxoisovalerate dehydrogenase E2 component (dihydrolipoyl transacylase): ACA1_295800.
* 2-Methylpropanoyl-CoA => 2-Methylprop-2-enoyl-CoA. 2-Methylpropanoyl-CoA + Acceptor <=> 2-Methylprop-2-enoyl-CoA + Reduced acceptor (R02661, EC 1.3.8.5, 1.3.99.-). Catalysed by short-chain 2-methylacyl-CoA dehydrogenase: ACA1_384630; isobutyryl-CoA dehydrogenase: ACA1_315070.
* (S)-3-Hydroxyisobutyryl-CoA => (S)-3-Hydroxyisobutyrate. (S)-3-Hydroxyisobutyryl-CoA + H2O <=> CoA + (S)-3-Hydroxyisobutyrate (R05064, EC 3.1.2.4). Catalysed by 3-hydroxyisobutyryl-CoA hydrolase: ACA1_065210, ACA1_257000.
* (S)-3-Hydroxyisobutyrate <=> (S)-Methylmalonate semialdehyde. (S)-3-Hydroxyisobutyrate + NAD+ <=> (S)-Methylmalonate semialdehyde + NADH + H+ (R05066, EC 1.1.1.31). Catalysed by 3-hydroxyisobutyrate dehydrogenase: ACA1_068340.
* (S)-Methylmalonate semialdehyde => Methylmalonate. (S)-Methylmalonate semialdehyde + NAD+ + H2O <=> Methylmalonate + NADH + H+ (R03869, EC 1.2.1.3). Catalysed by aldehyde dehydrogenase (NAD+): ACA1_012270, ACA1_049990, ACA1_173970, ACA1_280650; aldehyde dehydrogenase family 7 member A1: ACA1_164050.
* Acetoacetate <=> Acetoacetyl-CoA. Succinyl-CoA + Acetoacetate <=> Succinate + Acetoacetyl-CoA (R00410, EC 2.8.3.5). Catalysed by 3-oxoacid CoA-transferase: ACA1_164100.
* L-Valine <=> 3-Methyl-2-oxobutanoic acid. L-Valine + 2-Oxoglutarate <=> 3-Methyl-2-oxobutanoic acid + L-Glutamate (R01214, EC 2.6.1.42). Catalysed by branched-chain amino acid aminotransferase: ACA1_064920, ACA1_202700.
* (R)-3-Amino-2-methylpropanoate <=> 2-Methyl-3-oxopropanoate. (R)-3-Amino-2-methylpropanoate + Pyruvate <=> 2-Methyl-3-oxopropanoate + L-Alanine (R02050, EC 2.6.1.40). Catalysed by alanine-glyoxylate transaminase / (R)-3-amino-2-methylpropionate-pyruvate transaminase: ACA1_072820.
* 2-Methyl-3-oxopropanoate => Propanoyl-CoA. 2-Methyl-3-oxopropanoate + CoA + NAD+ <=> Propanoyl-CoA + CO2 + NADH + H+ (R00922, EC 1.2.1.27). Catalysed by malonate-semialdehyde dehydrogenase (acetylating) / methylmalonate-semialdehyde dehydrogenase: ACA1_362550.
* L-Isoleucine <=> (S)-3-Methyl-2-oxopentanoic acid. L-Isoleucine + 2-Oxoglutarate <=> (S)-3-Methyl-2-oxopentanoic acid + L-Glutamate (R02199, EC 2.6.1.42). Catalysed by branched-chain amino acid aminotransferase: ACA1_064920, ACA1_202700.
* L-3-Aminoisobutanoate <=> (S)-Methylmalonate semialdehyde. L-3-Aminoisobutanoate + 2-Oxoglutarate <=> (S)-Methylmalonate semialdehyde + L-Glutamate (R04188, EC 2.6.1.22). Catalysed by 4-aminobutyrate aminotransferase / (S)-3-amino-2-methylpropionate transaminase: ACA1_321730.
